Organism: Rubinisphaera brasiliensis DSM 5305. Proteins placed by automatic annotation (unreviewed entries).

Member: 3-deoxy-8-phosphooctulonate synthase (EC 2.5.1.55). Genes: Plabr_4006 (F0SFX6)
  D-arabinose 5-phosphate + phosphoenolpyruvate + H2O = 3-deoxy-alpha-D-manno-2-octulosonate-8-phosphate + phosphate [RHEA:14053]
Member: 3-deoxy-manno-octulosonate cytidylyltransferase (EC 2.7.7.38). Genes: kdsB (Plabr_2925, F0SGC5)
  3-deoxy-alpha-D-manno-oct-2-ulosonate + CTP = CMP-3-deoxy-beta-D-manno-octulosonate + diphosphate [RHEA:23448]

Pathway: lipopolysaccharide biosynthesis (bacterial outer membrane biogenesis) in Rubinisphaera brasiliensis DSM 5305.
